AGORA2 Bacteroides uniformis ERR2230143: Folate metabolism
Organism: Bacteroides uniformis ERR2230143
25 reactions and 22 genes.

- chorismate + L-glutamine → 4-amino-4-deoxychorismate + L-glutamate in the cytosol. 4-amino-4-deoxychorismate synthase (EC 2.6.1.85), encoded by ERR2230143.contigs.RAST.CDS.964 or ERR2230143.contigs.RAST.CDS.964 or ERR2230143.contigs.RAST.CDS.1696. MetaNetX MNXR30623.
- 4-amino-4-deoxychorismate → 4-Aminobenzoate + H+ + Pyruvate in the cytosol. 4-aminobenzoate synthase (EC 4.1.3.38), encoded by ERR2230143.contigs.RAST.CDS.1697. MetaNetX MNXR467.
- 2-Amino-4-hydroxy-6-hydroxymethyl-7,8-dihydropteridine + 4-Aminobenzoate → Dihydropteroate + H2O in the cytosol. dihydropteroate synthase (EC 2.5.1.15), encoded by ERR2230143.contigs.RAST.CDS.4208. MetaNetX MNXR1587.
- ATP + Dihydropteroate + L-glutamate → ADP + 7,8-Dihydrofolate + H+ + phosphate in the cytosol. dihydrofolate synthase (EC 6.3.2.12), encoded by ERR2230143.contigs.RAST.CDS.699 and ERR2230143.contigs.RAST.CDS.699. MetaNetX MNXR32670.
- 7,8-Dihydrofolate + NADP+ ⇌ Folate + NADPH in the cytosol. dihydrofolate reductase (EC 1.5.1.3), encoded by ERR2230143.contigs.RAST.CDS.3470 or ERR2230143.contigs.RAST.CDS.803. MetaNetX MNXR2269.
- 7,8-Dihydrofolate + H+ + NADPH ⇌ NADP+ + 5,6,7,8-Tetrahydrofolate in the cytosol. Dihydrofolate Reductase (EC 1.5.1.3), encoded by ERR2230143.contigs.RAST.CDS.3470 or ERR2230143.contigs.RAST.CDS.803. Rhea 15012; KEGG R00939; MetaNetX MNXR97401.
- ATP + L-glutamate + 5,6,7,8-Tetrahydrofolate → ADP + H+ + phosphate + Tetrahydrofolyl-[Glu](2) in the cytosol. TetrahydrofolateL-glutamate gamma-ligase (ADP-forming) (EC 6.3.2.17), encoded by ERR2230143.contigs.RAST.CDS.699 and ERR2230143.contigs.RAST.CDS.699. MetaNetX MNXR82872.
- ATP + Formate + 5,6,7,8-Tetrahydrofolate → 10-Formyltetrahydrofolate + ADP + phosphate in the cytosol. Formate-Tetrahydrofolate Ligase (EC 6.3.2.17), encoded by ERR2230143.contigs.RAST.CDS.2759. MetaNetX MNXR2319.
- 10-Formyltetrahydrofolate + ATP + 4 L-glutamate → 10-formyltetrahydrofolate-[Glu](5) + ADP + 3 H2O + H+ + phosphate in the cytosol. Folylpolyglutamate Synthetase (10Fthf) (EC 6.3.2.17), encoded by ERR2230143.contigs.RAST.CDS.699 and ERR2230143.contigs.RAST.CDS.699. MetaNetX MNXR81305.
- 10-Formyltetrahydrofolate + H2O → Formate + H+ + 5,6,7,8-Tetrahydrofolate in the cytosol. formyltetrahydrofolate deformylase (EC 3.5.1.10), encoded by ERR2230143.contigs.RAST.CDS.675. MetaNetX MNXR2317.
- 5-Formiminotetrahydrofolate + L-glutamate ⇌ N-Formimidoyl-L-glutamate + H+ + 5,6,7,8-Tetrahydrofolate in the cytosol. Glutamate formiminotransferase (EC 2.1.2.5) @ Glutamate formyltransferase, encoded by ERR2230143.contigs.RAST.CDS.546. MetaNetX MNXR32839.
- H2O + 5,10-Methenyltetrahydrofolate ⇌ 10-Formyltetrahydrofolate + H+ in the cytosol. Methenyltetrahydrofolate Cyclohydrolase (EC 3.5.4.9), encoded by ERR2230143.contigs.RAST.CDS.2759 or (ERR2230143.contigs.RAST.CDS.2656 and ERR2230143.contigs.RAST.CDS.2656). Rhea 23703; KEGG R01655; MetaNetX MNXR101748.
- 2-Amino-4-hydroxy-6-hydroxymethyl-7,8-dihydropteridine diphosphate + 4-Aminobenzoate → Dihydropteroate + Diphosphate in the cytosol. dihydropteroate synthase (EC 2.5.1.15), encoded by ERR2230143.contigs.RAST.CDS.4208. MetaNetX MNXR69004.
- 7,8-dihydroneopterin 3-triphosphate(4-) + 3 H2O → Dihydroneopterin + 2 H+ + 3 phosphate in the cytosol. alkaline phosphatase (Dihydroneopterin) (EC 3.1.3.1), encoded by ERR2230143.contigs.RAST.CDS.1369 or ERR2230143.contigs.RAST.CDS.4219 or ERR2230143.contigs.RAST.CDS.3269. MetaNetX MNXR603.
- Dihydroneopterin → 2-Amino-4-hydroxy-6-hydroxymethyl-7,8-dihydropteridine + glycolaldehyde in the cytosol. dihydroneopterin aldolase (EC 4.1.2.25), encoded by ERR2230143.contigs.RAST.CDS.1436. MetaNetX MNXR1567.
- 2-Amino-4-hydroxy-6-hydroxymethyl-7,8-dihydropteridine + ATP → 2-Amino-4-hydroxy-6-hydroxymethyl-7,8-dihydropteridine diphosphate + AMP + H+ in the cytosol. 2-amino-4-hydroxy-6-hydroxymethyldihydropteridine diphosphokinase (EC 2.7.6.3), encoded by ERR2230143.contigs.RAST.CDS.2768 or ERR2230143.contigs.RAST.CDS.620. MetaNetX MNXR55638.
- meso-2,6-Diaminoheptanedioate + H2O + NADP+ ⇌ H+ + L-2-Amino-6-oxopimelate + NADPH + Ammonium in the cytosol. Meso-diaminopimelate D-dehydrogenase (EC 1.4.1.16), encoded by ERR2230143.contigs.RAST.CDS.3347. MetaNetX MNXR93769.
- 5-Formiminotetrahydrofolate + 2 H+ ⇌ 5,10-Methenyltetrahydrofolate + Ammonium in the cytosol. Formiminotetrahydrofolate Cyclodeaminase (Ec 4.3.1.4) (EC 3.2.1.18), encoded by ERR2230143.contigs.RAST.CDS.548. MetaNetX MNXR82885.
- 5,10-Methylenetetrahydrofolate + NADP+ ⇌ 5,10-Methenyltetrahydrofolate + NADPH in the cytosol. Methylenetetrahydrofolate Dehydrogenase (NADP) (EC 1.5.1.5), encoded by ERR2230143.contigs.RAST.CDS.2656 and ERR2230143.contigs.RAST.CDS.2656. Rhea 22815; KEGG R01220; MetaNetX MNXR101749.
- 5-formyltetrahydrofolate(2-) + ATP → ADP + 5,10-Methenyltetrahydrofolate + phosphate in the cytosol. 5-Formethyltetrahydrofolate Cyclo-Ligase (EC 6.3.3.2), encoded by ERR2230143.contigs.RAST.CDS.1531. Rhea 10491; KEGG R02301; MetaNetX MNXR99668.
- 5-Methyltetrahydrofolate + NADP+ ⇌ 2 H+ + 5,10-Methylenetetrahydrofolate + NADPH in the cytosol. methylenetetrahydrofolate reductase NADPH2 (EC 1.5.1.20), encoded by ERR2230143.contigs.RAST.CDS.1808. MetaNetX MNXR3645.
- GTP + H2O → Formamidopyrimidine nucleoside triphosphate in the cytosol. GTP 7, 8-8, 9-Dihydrolase (EC 3.5.4.16), encoded by ERR2230143.contigs.RAST.CDS.2230. MetaNetX MNXR2834.
- Formamidopyrimidine nucleoside triphosphate + H2O → 2,5-Diaminopyrimidine nucleoside triphosphate + Formate + H+ in the cytosol. Formamidopyrimidine Nucleoside Triphosphate 7, 8-8, 9-Dihydrolase (EC 3.5.4.16), encoded by ERR2230143.contigs.RAST.CDS.2230. MetaNetX MNXR85297.
- 2,5-Diaminopyrimidine nucleoside triphosphate → 2,5-Diamino-6-(5-triphosphoryl-3,4-trihydroxy-2-oxopentyl)- amino-4-oxopyrimidine in the cytosol. GTP 7, 8-8, 9-Dihydrolase (EC 3.5.4.16), encoded by ERR2230143.contigs.RAST.CDS.2230. MetaNetX MNXR74388.
- 7,8-dihydroneopterin 3-triphosphate(4-) + H2O → 2,5-Diamino-6-(5-triphosphoryl-3,4-trihydroxy-2-oxopentyl)- amino-4-oxopyrimidine in the cytosol. 2-Amino-4-Hydroxy-6- (Erythro-1, 2, 3-Trihydroxypropyl) Dihydropteridine Triphosphate 7, 8-8, 9-Dihydrolase (EC 3.5.4.16), encoded by ERR2230143.contigs.RAST.CDS.2230. MetaNetX MNXR74304.